Nephrotoxcicity adverse outcome pathway
Rattus norvegicus pathway, WikiPathways WP5229
This pathway was inferred from Homo sapiens pathway WP5229.gpml (WP5229_r134519) with a 100.0% conversion rate.
Classified as: disease pathway; kidney tubule cell; chronic kidney disease; acute kidney tubular necrosis

Adverse outcome pathway showing the events of nephrotoxicity leading to tubular cell injury and death.

Interactions (the order is not curated; it follows the arrows of the diagram):
1. (Slc22a2, Slc31a1) -> KE1968: Increase, mitochondrial dysfunction
2. (Slc22a2, Slc31a1) -> KE1815: Activation of ER stress
3. (Slc22a2, Slc31a1) -> KE1848: Toll Like Receptor (TLR) dysregulation
4. (Slc22a2, Slc31a1) -> KE1194: Increase, DNA damage
5. (Slc22a2, Slc31a1) -> KE1262: Apoptosis
6. KE1968: Increase, mitochondrial dysfunction is linked to [Electron transport chain: OXPHOS system in mitochondria]
7. KE1968: Increase, mitochondrial dysfunction -> KE1262: Apoptosis
8. KE1968: Increase, mitochondrial dysfunction <-> KE1115: Increased, Reactive oygen species
9. KE1262: Apoptosis is linked to [Apoptosis modulation and signaling]
10. KE1262: Apoptosis -> KE55: Cell injury/death
11. KE55: Cell injury/death is linked to [Apoptosis modulation and signaling]
12. KE55: Cell injury/death is linked to [RIPK1-mediated regulated necrosis]
13. KE55: Cell injury/death is linked to [Autophagy]
14. KE55: Cell injury/death is linked to [Ferroptosis]
15. KE55: Cell injury/death -> KE814: Occurence, kidney toxicity
16. KE1115: Increased, Reactive oygen species -> KE1496: Increased, secretion of proinflammatory mediators
17. KE1115: Increased, Reactive oygen species is linked to [Oxidative damage response]
18. KE1115: Increased, Reactive oygen species is linked to [Oxidative stress response]
19. KE1496: Increased, secretion of proinflammatory mediators is linked to [Overview of proinflammatory and profibrotic mediators]
20. KE1496: Increased, secretion of proinflammatory mediators -> KE1633: Increase in inflammation
21. KE1633: Increase in inflammation is linked to [Cytokines and inflammatory response]
22. KE1633: Increase in inflammation is linked to [Inflammatory response pathway]
23. KE1633: Increase in inflammation -> KE55: Cell injury/death
24. KE1815: Activation of ER stress is linked to [Unfolded protein response]
25. [Unfolded protein response] -> KE1262: Apoptosis
26. KE1848: Toll Like Receptor (TLR) dysregulation is linked to [Toll-like receptor signaling pathway]
27. KE1848: Toll Like Receptor (TLR) dysregulation is linked to [TLR4 signaling and tolerance]
28. KE1848: Toll Like Receptor (TLR) dysregulation -> KE1496: Increased, secretion of proinflammatory mediators
29. KE1194: Increase, DNA damage is linked to [DNA repair pathways, full network]
30. KE1194: Increase, DNA damage is linked to [DNA damage response]
31. KE1194: Increase, DNA damage -> KE1923: Altered gene expression, P53 dependent apoptosis pathway
32. KE1923: Altered gene expression, P53 dependent apoptosis pathway is linked to [p53 transcriptional gene network]
33. KE1923: Altered gene expression, P53 dependent apoptosis pathway -> KE1115: Increased, Reactive oygen species

Genes and proteins (2): Slc22a2, Slc31a1

Linked pathways: Inflammatory response pathway; DNA damage response; p53 transcriptional gene network; Cytokines and inflammatory response; Ferroptosis; Autophagy; RIPK1-mediated regulated necrosis; Apoptosis modulation and signaling; TLR4 signaling and tolerance; Oxidative stress response; Overview of proinflammatory and profibrotic mediators; DNA repair pathways, full network; Electron transport chain: OXPHOS system in mitochondria; Toll-like receptor signaling pathway; Unfolded protein response; Oxidative damage response
References:
- Manohar S et al. (2018) Cisplatin nephrotoxicity: a review of the literature. J Nephrol. PMID 28382507
- Perazella MA et al. (2022) Drug-Induced Acute Kidney Injury. Clin J Am Soc Nephrol. PMID 35273009